Organism: Rostratula benghalensis. Proteins placed by automatic annotation (unreviewed entries).

Sub-pathway: xanthine from guanine
Step 1 of 1: guanine deaminase (EC 3.5.4.3). Genes: Gda (ROSBEN_R11162, A0A7L0CU65)
  guanine + H2O + H(+) = xanthine + NH4(+) [RHEA:14665]

Pathway: guanine degradation (purine metabolism) in Rostratula benghalensis.
